Lipoprotein biosynthesis (diacylglyceryl transfer) in Streptomyces griseofuscus

Class: Protein modification. Proteins placed by automatic annotation (unreviewed entries).

Member: phosphatidylglycerol--prolipoprotein diacylglyceryl transferase (EC 2.5.1.145). Genes: lgt (CQW44_01200, A0A3R8WY85), lgt (CQW44_36670, A0A426RVX3)
  L-cysteinyl-[prolipoprotein] + a 1,2-diacyl-sn-glycero-3-phospho-(1'-sn-glycerol) = an S-1,2-diacyl-sn-glyceryl-L-cysteinyl-[prolipoprotein] + sn-glycerol 1-phosphate + H(+) [RHEA:56712]
